Gut microbiome atlas model msp_1328: Pantothenate and CoA biosynthesis
Organism: unclassified RF39 Mollicutes (metagenomic species pangenome msp_1328)
6 reactions.
The model file names no subsystems; reactions are grouped by the subsystem or pathway that their identifiers have in BiGG, VMH, KEGG or MetaCyc, so a group may be only a fragment of its pathway.

- 2,3-Dihydroxy-isovalerate -> H2O + 3-Methyl-2-oxobutanoate in the cytosol. 2,3-Dihydroxy-3-methylbutanoate hydro-lyase (EC 4.2.1.9), no gene assigned.
- NADPH + H+ + 2-Dehydropantoate -> NADP + Pantoate in the cytosol. (R)-Pantoate:NADP+ 2-oxidoreductase (EC 1.1.1.169), no gene assigned.
- H+ + (R)-4'-Phosphopantothenoyl-L-cysteine -> CO2 + Phosphopantetheine in the cytosol. N-[(R)-4'-Phosphopantothenoyl]-L-cysteine carboxy-lyase (EC 4.1.1.36), no gene assigned.
- ATP + Phosphopantetheine <-> PPi + Dephospho-CoA in the cytosol. ATP:pantetheine-4'-phosphate adenylyltransferase (EC 2.7.7.3), no gene assigned.
- ATP + Dephospho-CoA -> ADP + CoA in the cytosol. ATP:dephospho-CoA 3'-phosphotransferase (EC 2.7.1.24), no gene assigned.
- ATP + PAN -> ADP + 4-phosphopantothenate in the cytosol. ATP:pantothenate 4'-phosphotransferase (EC 2.7.1.33), no gene assigned.